Reproductive meristem phase change

Organism: Oryza nivara
Source: Plant Reactome R-ONI-9608575; GO: vegetative to reproductive phase transition of meristem (GO:0010228)

Inferred computationally, by protein orthology, from the curated rice pathway; names of forms and residue numbers follow that pathway's proteins.

Part of: Reproductive structure development

Steps (the source gives no order; links and order are inferred where one step's product is used by another):

1. Localization of GRF10
Inputs: ONIVA02G30970 [cytosol]
Outputs: ONIVA02G30970 [nucleoplasm]
Leads to: step 2

2. GRF10:GIF1 complex formation
Inputs: ONIVA03G34810 + ONIVA02G30970
Outputs: GRF10:GIF1 complex
Takes place in: nucleoplasm
Where:
  GRF10:GIF1 complex = complex of ONIVA03G34810, ONIVA02G30970

3. Localization of GRF6
Inputs: ONIVA03G34380 [cytosol]
Outputs: ONIVA03G34380 [nucleoplasm]
Leads to: step 4

4. GRF6:GIF1 complex formation
Inputs: ONIVA03G34810 + ONIVA03G34380
Outputs: GRF6:GIF1 complex
Takes place in: nucleoplasm
Where:
  GRF6:GIF1 complex = complex of ONIVA03G34810, ONIVA03G34380

5. Localization of IDS1
Inputs: ONIVA03G40610 [cytosol]
Outputs: ONIVA03G40610 [nucleoplasm]
Leads to: step 6

6. IDS1:ASP1 complex formation
Inputs: ONIVA08G03760 + ONIVA03G40610
Outputs: IDS1:ASP1 complex
Takes place in: nucleoplasm
Where:
  IDS1:ASP1 complex = complex of ONIVA08G03760, ONIVA03G40610

7. Localization of SNB
Inputs: ONIVA03G25220 [cytosol]
Outputs: ONIVA03G25220 [nucleoplasm]
Leads to: step 8

8. SNB:ASP1 complex formation
Inputs: ONIVA08G03760 + ONIVA03G25220
Outputs: SNB:ASP1 complex
Takes place in: nucleoplasm
Where:
  SNB:ASP1 complex = complex of ONIVA03G25220, ONIVA08G03760

9. Localization of GAMYB
Inputs: ONIVA01G39670 [cytosol]
Outputs: ONIVA01G39670 [nucleoplasm]

10. Localization of SPL17
Inputs: ONIVA09G15400 [cytosol]
Outputs: ONIVA09G15400 [nucleoplasm]

11. Localization of SPL14
Inputs: ONIVA08G22610 [cytosol]
Outputs: ONIVA08G22610 [nucleoplasm]

12. Conversion of inactive cytokinin to active cytokinin
Inputs: H2O + 9-ribosyl-trans-zeatin 5'-phosphate [cytosol]
Outputs: trans-zeatin [cytosol] + D-ribose 5-phosphate [cytosol]
Enzyme or catalyst: ONIVA01G23750 [cytosol], hydrolase activity, hydrolyzing N-glycosyl compounds (EC 3.2.2)
Where:
  D-ribose 5-phosphate = D-ribofuranose 5-phosphate(2-)

13. Localization of AFB2
Inputs: ONIVA04G08790 [cytosol]
Outputs: ONIVA04G08790 [nucleoplasm]

14. Localization of TIR1
Inputs: ONIVA05G03420 [cytosol]
Outputs: ONIVA05G03420 [nucleoplasm]

Genes (12): ONIVA01G23750, ONIVA01G39670, ONIVA02G30970, ONIVA03G25220, ONIVA03G34380, ONIVA03G34810, ONIVA03G40610, ONIVA04G08790, ONIVA05G03420, ONIVA08G03760, ONIVA08G22610, ONIVA09G15400